Phosphatidylethanolamine biosynthesis in Hephaestia caeni

Class: Phospholipid metabolism. Proteins placed by automatic annotation (unreviewed entries).

Sub-pathway: phosphatidylethanolamine from CDP-diacylglycerol
Step 2 of 2: phosphatidylserine decarboxylase (EC 4.1.1.65). Genes: psd (DFR49_0329, A0A397P9P9)
  a 1,2-diacyl-sn-glycero-3-phospho-L-serine + H(+) = a 1,2-diacyl-sn-glycero-3-phosphoethanolamine + CO2 [RHEA:20828]
